Photosynthesis > photophosphorylation > chlororespiration > NADH dehydrogenase-like (NDH) complex > lumen subcomplex L
Oryza brachyantha, MapMan bin assignment (PLAZA 5.0)

Identifier: 1.1.8.1.4
Parent bin: Photosynthesis > photophosphorylation > chlororespiration > NADH dehydrogenase-like (NDH) complex
Child terms with annotated genes: Photosynthesis > photophosphorylation > chlororespiration > NADH dehydrogenase-like (NDH) complex > lumen subcomplex L > component PnsL1 (1); Photosynthesis > photophosphorylation > chlororespiration > NADH dehydrogenase-like (NDH) complex > lumen subcomplex L > component PnsL2/PQL1 (1); Photosynthesis > photophosphorylation > chlororespiration > NADH dehydrogenase-like (NDH) complex > lumen subcomplex L > component PnsL3/PQL2 (1); Photosynthesis > photophosphorylation > chlororespiration > NADH dehydrogenase-like (NDH) complex > lumen subcomplex L > component PnsL4 (1); Photosynthesis > photophosphorylation > chlororespiration > NADH dehydrogenase-like (NDH) complex > lumen subcomplex L > component PnsL5 (1)

Photosynthesis > photophosphorylation > chlororespiration > NADH dehydrogenase-like (NDH) complex > lumen subcomplex L > component PnsL1 (1):
- LOC102720126 (photosynthetic NDH subunit of lumenal location 1, chloroplastic)

Photosynthesis > photophosphorylation > chlororespiration > NADH dehydrogenase-like (NDH) complex > lumen subcomplex L > component PnsL2/PQL1 (1):
OB02G29260

Photosynthesis > photophosphorylation > chlororespiration > NADH dehydrogenase-like (NDH) complex > lumen subcomplex L > component PnsL3/PQL2 (1):
- LOC102709476 (photosynthetic NDH subunit of lumenal location 3, chloroplastic)

Photosynthesis > photophosphorylation > chlororespiration > NADH dehydrogenase-like (NDH) complex > lumen subcomplex L > component PnsL4 (1):
LOC102704775

Photosynthesis > photophosphorylation > chlororespiration > NADH dehydrogenase-like (NDH) complex > lumen subcomplex L > component PnsL5 (1):
LOC102708056
